Cellular respiration > tricarboxylic acid cycle > succinate dehydrogenase complex > components > flavoprotein component SDH1
Eucalyptus grandis, MapMan bin assignment (PLAZA 5.0)

Identifier: 2.3.6.1.1
Parent bin: Cellular respiration > tricarboxylic acid cycle > succinate dehydrogenase complex > components

Genes assigned to this bin (1):
- LOC104419754 (succinate dehydrogenase [ubiquinone] flavoprotein subunit 1, mitochondrial)
